AGORA2 Enterococcus sp 7L76: Glycolysis/gluconeogenesis
Organism: Enterococcus sp 7L76
27 reactions and 41 genes.

1. 6-phospho-beta-glucosidase (6PHBG), EC 3.2.1.86
   H2O + Salicin 6-phosphate => 2-(Hydroxymethyl)phenol + D-Glucose 6-phosphate  (cytosol)
   Genes: 657310.3.peg.1875 or (657310.3.peg.1895 and 657310.3.peg.1896) or 657310.3.peg.1991 or (657310.3.peg.2510 and 657310.3.peg.2511) or 657310.3.peg.2614 or 657310.3.peg.2730 or 657310.3.peg.2864 or 657310.3.peg.603 or 657310.3.peg.887

2. Glucose-6-Phosphate Isomerase (PGI), EC 5.3.1.9
   D-Glucose 6-phosphate <=> D-Fructose 6-phosphate  (cytosol)

3. Phosphofructokinase (PFK), EC 2.7.1.11
   ATP + D-Fructose 6-phosphate => ADP + D-Fructose 1,6-bisphosphate + H+  (cytosol)
   Genes: 657310.3.2304_22.peg

4. Fructose-Bisphosphate Aldolase (FBA), EC 4.1.2.13
   D-Fructose 1,6-bisphosphate <=> Dihydroxyacetone phosphate + Glyceraldehyde 3-phosphate  (cytosol)
   Genes: 657310.3.2399_5.peg

5. Triose-Phosphate Isomerase (TPI), EC 5.3.1.1
   Dihydroxyacetone phosphate <=> Glyceraldehyde 3-phosphate  (cytosol)
   Genes: 657310.3.314_45.peg or 657310.3.595_45.peg

6. Glyceraldehyde-3-Phosphate Dehydrogenase (GAPD), EC 1.2.1.12, 1.2.1.59
   Glyceraldehyde 3-phosphate + NAD+ + phosphate <=> 3-Phospho-D-glyceroyl phosphate + H+ + NADH  (cytosol)
   Genes: 657310.3.2788_11.peg

7. Phosphoglycerate Kinase (PGK), EC 2.7.2.3
   3-Phospho-D-glycerate + ATP <=> 3-Phospho-D-glyceroyl phosphate + ADP  (cytosol)
   Genes: 657310.3.315_30.peg

8. Fructose-Bisphosphatase (FBP), EC 3.1.3.11
   D-Fructose 1,6-bisphosphate + H2O => D-Fructose 6-phosphate + phosphate  (cytosol)
   Genes: 657310.3.2763_9.peg

9. Phosphoglucomutase (PGMT), EC 5.4.2.2, 5.4.2.5, 5.4.2.8
   D-Glucose 1-phosphate <=> D-Glucose 6-phosphate  (cytosol)

10. Salicin 6 phosphate glucohydrolase (6PHBG2), EC 3.2.1.86
   H2O + Salicin 6-phosphate => 2-(Hydroxymethyl)phenol + beta-D-glucose 6-phosphate  (cytosol)
   Genes: 657310.3.peg.1875 or (657310.3.peg.1895 and 657310.3.peg.1896) or 657310.3.peg.1991 or (657310.3.peg.2510 and 657310.3.peg.2511) or 657310.3.peg.2614 or 657310.3.peg.2730 or 657310.3.peg.2864 or 657310.3.peg.603 or 657310.3.peg.887

11. phosphoglucomutase (PGMT2), EC 5.4.2.2
   beta D-Glucose 1-phosphate <=> beta-D-glucose 6-phosphate  (cytosol)
   Genes: 657310.3.peg.1341 or 657310.3.peg.2138

12. Arbutin 6-phosphate glucohydrolase (AB6PGH), EC 3.2.1.86
   Arbutin 6-phosphate + H2O => D-Glucose 6-phosphate + Hydroquinone  (cytosol)
   Genes: 657310.3.peg.1875 or (657310.3.peg.1895 and 657310.3.peg.1896) or 657310.3.peg.1991 or (657310.3.peg.2510 and 657310.3.peg.2511) or 657310.3.peg.2614 or 657310.3.peg.2730 or 657310.3.peg.2864 or 657310.3.peg.603 or 657310.3.peg.887

13. Arbutin 6-phosphate glucohydrolase (AB6PGH2), EC 3.2.1.86
   Arbutin 6-phosphate + H2O => beta-D-glucose 6-phosphate + Hydroquinone  (cytosol)
   Genes: 657310.3.peg.1875 or (657310.3.peg.1895 and 657310.3.peg.1896) or 657310.3.peg.1991 or (657310.3.peg.2510 and 657310.3.peg.2511) or 657310.3.peg.2614 or 657310.3.peg.2730 or 657310.3.peg.2864 or 657310.3.peg.603 or 657310.3.peg.887

14. alcohol dehydrogenase (ethanol) (ALCD2x), EC 1.1.1.1, 1.1.1.71
   Ethanol + NAD+ <=> Acetaldehyde + H+ + NADH  (cytosol)
   Genes: 657310.3.peg.1395 or 657310.3.peg.57 or 657310.3.peg.967

15. 6-phospho-beta-glucosidase (BGLA1), EC 3.2.1.86
   6-Phospho-beta-D-glucosyl-(1,4)-D-glucose + H2O => D-Glucose 6-phosphate + D-glucose  (cytosol)
   Genes: 657310.3.peg.1875 or (657310.3.peg.1895 and 657310.3.peg.1896) or 657310.3.peg.1991 or (657310.3.peg.2510 and 657310.3.peg.2511) or 657310.3.peg.2614 or 657310.3.peg.2730 or 657310.3.peg.2864 or 657310.3.peg.603 or 657310.3.peg.887

16. aldose 1-epimerase (glucose), reversible (GALM1r), EC 5.1.3.3
   beta D-glucose <=> D-glucose  (cytosol)
   Genes: 657310.3.peg.1342 or 657310.3.peg.1799

17. Hexokinase (D-Glucose:ATP) (HEX1), EC 2.7.1.1, 2.7.1.2
   ATP + D-glucose => ADP + D-Glucose 6-phosphate + H+  (cytosol)
   Genes: 657310.3.peg.1097

18. Enolase (ENO), EC 4.2.1.11
   D-Glycerate 2-phosphate <=> H2O + Phosphoenolpyruvate  (cytosol)
   Genes: 657310.3.313_3.peg

19. Pyruvate Kinase (PYK), EC 2.7.1.40
   ADP + H+ + Phosphoenolpyruvate => ATP + Pyruvate  (cytosol)
   Genes: 657310.3.2305_36.peg

20. L-Lactate Dehydrogenase (LDH_L), EC 1.1.1.27
   L-lactate + NAD+ <=> H+ + NADH + Pyruvate  (cytosol)
   Genes: 657310.3.peg.1715 or 657310.3.peg.824

21. Pyruvate,phosphate dikinase. (PPDK), EC 2.7.9.1
   ATP + phosphate + Pyruvate => AMP + H+ + Phosphoenolpyruvate + Diphosphate  (cytosol)
   Genes: 657310.3.peg.2282

22. fructose-1-phosphate kinase (FRUK), EC 2.7.1.56
   ATP + D-Fructose 1-phosphate => ADP + D-Fructose 1,6-bisphosphate + H+  (cytosol)
   Genes: 657310.3.peg.1617 or 657310.3.peg.1664

23. ATPD-glucose 6-phosphotransferase (HEXb), EC 2.7.1.1
   ATP + beta D-glucose => ADP + beta-D-glucose 6-phosphate + H+  (cytosol)
   Genes: 657310.3.peg.1097

24. pyruvate dehydrogenase (dihydrolipoamide) reversible (PDHbr), EC 2.3.1.12
   S-Acetyldihydrolipoamide + CoA <=> Acetyl-CoA + dihydrolipoamide  (cytosol)
   Genes: 657310.3.peg.2635

25. pyruvate dehydrogenase (dihydrolipoamide dehydrogenase) (PDHc), EC 1.8.1.4
   dihydrolipoamide + NAD+ => H+ + lipoamide + NADH  (cytosol)
   Genes: 657310.3.peg.1739 or 657310.3.peg.2636 or 657310.3.peg.83

26. Phosphofructokinase (PFK_2), EC 2.7.1.11
   ATP + D-Tagatose 6-phosphate => ADP + H+ + D-Tagatose 1,6-biphosphate  (cytosol)
   Genes: 657310.3.peg.1617 or 657310.3.peg.1664 or 657310.3.peg.2304 or (657310.3.peg.241 and 657310.3.peg.242)

27. Phosphoglycerate Mutase (PGM), EC 5.4.2.1, 5.4.2.11, 5.4.2.12
   D-Glycerate 2-phosphate <=> 3-Phospho-D-glycerate  (cytosol)
   Genes: 657310.3.767_33.peg